Pathway: Amino sugar and nucleotide sugar metabolism - Streptomyces dengpaensis
KEGG pathway sdx00520
Organism: Streptomyces dengpaensis (Prokaryotes > Bacteria > Actinomycetota > Streptomyces)
Derived from the reference map by orthology, which does not show that the pathway is active here.
Class: Metabolism > Carbohydrate metabolism

## UDP-MurNAc biosynthesis, Fru-6P => UDP-MurNAc (module M00995, complete in this genome)
1. D-Fructose 6-phosphate => D-Glucosamine 6-phosphate. L-Glutamine + D-Fructose 6-phosphate <=> L-Glutamate + D-Glucosamine 6-phosphate (R00768, EC 2.6.1.16). Catalysed by glutamine---fructose-6-phosphate transaminase (isomerizing): glmS (C4B68_16025), glmS (C4B68_25700).
2. D-Glucosamine 6-phosphate <=> alpha-D-Glucosamine 1-phosphate. alpha-D-Glucosamine 1-phosphate <=> D-Glucosamine 6-phosphate (R02060, EC 5.4.2.10). Catalysed by phosphoglucosamine mutase: C4B68_16040.
3. alpha-D-Glucosamine 1-phosphate => N-Acetyl-alpha-D-glucosamine 1-phosphate. Acetyl-CoA + alpha-D-Glucosamine 1-phosphate <=> CoA + N-Acetyl-alpha-D-glucosamine 1-phosphate (R05332, EC 2.3.1.157). Catalysed by bifunctional UDP-N-acetylglucosamine pyrophosphorylase / glucosamine-1-phosphate N-acetyltransferase: glmU (C4B68_23565).
4. N-Acetyl-alpha-D-glucosamine 1-phosphate => UDP-N-acetyl-alpha-D-glucosamine. UTP + N-Acetyl-alpha-D-glucosamine 1-phosphate <=> Diphosphate + UDP-N-acetyl-alpha-D-glucosamine (R00416, EC 2.7.7.23). Catalysed by bifunctional UDP-N-acetylglucosamine pyrophosphorylase / glucosamine-1-phosphate N-acetyltransferase: glmU.
5. UDP-N-acetyl-alpha-D-glucosamine => UDP-N-acetyl-3-(1-carboxyvinyl)-D-glucosamine. Phosphoenolpyruvate + UDP-N-acetyl-alpha-D-glucosamine <=> UDP-N-acetyl-3-(1-carboxyvinyl)-D-glucosamine + Orthophosphate (R00660, EC 2.5.1.7). Catalysed by UDP-N-acetylglucosamine 1-carboxyvinyltransferase: C4B68_09480, murA (C4B68_24885).
6. UDP-N-acetyl-3-(1-carboxyvinyl)-D-glucosamine => UDP-N-acetylmuramate. UDP-N-acetylmuramate + NAD+ <=> UDP-N-acetyl-3-(1-carboxyvinyl)-D-glucosamine + NADH + H+ (R03191, EC 1.3.1.98). Catalysed by UDP-N-acetylmuramate dehydrogenase: C4B68_16380. Alternatively: UDP-N-acetylmuramate + NADP+ <=> UDP-N-acetyl-3-(1-carboxyvinyl)-D-glucosamine + NADPH + H+ (R03192, EC 1.3.1.98). Catalysed by UDP-N-acetylmuramate dehydrogenase: C4B68_16380.

## UDP-Glc biosynthesis, Glc => UDP-Glc (module M00549, complete in this genome)
1. alpha-D-Glucose => alpha-D-Glucose 6-phosphate. ATP + alpha-D-Glucose <=> ADP + alpha-D-Glucose 6-phosphate (R01786, EC 2.7.1.2). Catalysed by glucokinase: C4B68_08060, C4B68_22185, C4B68_29530, C4B68_36120. Alternatively: Polyphosphate + alpha-D-Glucose <=> Polyphosphate + alpha-D-Glucose 6-phosphate (R02189, EC 2.7.1.63). Catalysed by polyphosphate glucokinase: C4B68_14250.
2. alpha-D-Glucose 6-phosphate <=> D-Glucose 1-phosphate. D-Glucose 1-phosphate <=> alpha-D-Glucose 6-phosphate (R00959, EC 5.4.2.2). Catalysed by phosphoglucomutase: C4B68_37870.
3. D-Glucose 1-phosphate <=> UDP-glucose. UTP + D-Glucose 1-phosphate <=> Diphosphate + UDP-glucose (R00289, EC 2.7.7.9). Catalysed by UTP--glucose-1-phosphate uridylyltransferase: C4B68_07405, galU (C4B68_23225).

## GDP-Man biosynthesis, Fru-6P => GDP-Man (module M01000, complete in this genome)
1. D-Fructose 6-phosphate <=> D-Mannose 6-phosphate. D-Mannose 6-phosphate <=> D-Fructose 6-phosphate (R00772, EC 5.3.1.8). Catalysed by mannose-6-phosphate isomerase: manA (C4B68_24150).
2. D-Mannose 6-phosphate <=> D-Mannose 1-phosphate (R01818, EC 5.4.2.8). Catalysed by phosphomannomutase: C4B68_14920, C4B68_24135, C4B68_38005; mannose-1-phosphate guanylyltransferase / phosphomannomutase: C4B68_34670.
3. D-Mannose 1-phosphate <=> GDP-mannose. GTP + D-Mannose 1-phosphate <=> Diphosphate + GDP-mannose (R00885, EC 2.7.7.13). Catalysed by mannose-1-phosphate guanylyltransferase: C4B68_24075; mannose-1-phosphate guanylyltransferase / phosphomannomutase: C4B68_34670.

## UDP-Gal biosynthesis, Gal => UDP-Gal (module M00554, complete in this genome)
1. alpha-D-Galactose => alpha-D-Galactose 1-phosphate. ATP + alpha-D-Galactose <=> ADP + alpha-D-Galactose 1-phosphate (R01092, EC 2.7.1.6). Catalysed by galactokinase: galK (C4B68_23490).
2. alpha-D-Galactose 1-phosphate <=> UDP-alpha-D-galactose. UDP-glucose + alpha-D-Galactose 1-phosphate <=> D-Glucose 1-phosphate + UDP-alpha-D-galactose (R00955, EC 2.7.7.12). Catalysed by UDPglucose--hexose-1-phosphate uridylyltransferase: galT (C4B68_23480).

## Further reactions
  UDP-glucose => UDP-glucuronate. UDP-glucose + H2O + 2 NAD+ <=> UDP-glucuronate + 2 NADH + 2 H+ (R00286, EC 1.1.1.22). Catalysed by UDPglucose 6-dehydrogenase: C4B68_24020.
  UDP-glucose <=> UDP-alpha-D-galactose (R00291, EC 5.1.3.2). Catalysed by UDP-glucose 4-epimerase: galE (C4B68_04870), C4B68_17445, galE (C4B68_23485), galE (C4B68_24620), C4B68_34280.
  D-Glucosamine 6-phosphate => D-Fructose 6-phosphate. D-Glucosamine 6-phosphate + H2O <=> D-Fructose 6-phosphate + Ammonia (R00765, EC 3.5.99.6). Catalysed by glucosamine-6-phosphate deaminase: nagB (C4B68_13330).
  UDP-N-acetyl-alpha-D-glucosamine <=> UDP-N-acetyl-D-mannosamine (R00420, EC 5.1.3.14). Catalysed by UDP-N-acetylglucosamine 2-epimerase (non-hydrolysing): C4B68_05475, C4B68_26265.
  Chitin => N-Acetyl-D-glucosamine. Chitin + H2O <=> N-Acetyl-D-glucosamine + Chitin (R01206, EC 3.2.1.14). Catalysed by chitinase: C4B68_12420, C4B68_34395.
  N-Acetyl-D-glucosamine 6-phosphate => D-Glucosamine 6-phosphate. N-Acetyl-D-glucosamine 6-phosphate + H2O <=> D-Glucosamine 6-phosphate + Acetate (R02059, EC 3.5.1.25). Catalysed by N-acetylglucosamine-6-phosphate deacetylase: nagA (C4B68_22180).
  N-Acetyl-D-glucosamine => N-Acetyl-D-glucosamine 6-phosphate. Protein N(pi)-phospho-L-histidine + N-Acetyl-D-glucosamine <=> Protein histidine + N-Acetyl-D-glucosamine 6-phosphate (R05199, EC 2.7.1.193). Catalysed by sugar PTS system EIIA component: C4B68_34640; N-acetylglucosamine PTS system EIICBA or EIICB component: C4B68_25145.
  Chitosan => D-Glucosaminide. Chitosan + H2O <=> D-Glucosaminide + Chitosan (R02833, EC 3.2.1.132). Catalysed by chitosanase: C4B68_30085.
  Chitin => Chitobiose. Chitin + H2O <=> Chitobiose + Chitin (R02334, EC 3.2.1.14). Catalysed by chitinase: C4B68_12420, C4B68_34395.
  Chitobiose => N-Acetyl-D-glucosamine. Chitobiose + H2O <=> 2 N-Acetyl-D-glucosamine (R00022, EC 3.2.1.52). Catalysed by beta-N-acetylhexosaminidase: C4B68_13335, C4B68_25855; hexosaminidase: C4B68_15245, C4B68_24915, C4B68_25715.
  N-Acetylmuramic acid 6-phosphate <=> N-Acetyl-D-glucosamine 6-phosphate. (R)-Lactate + N-Acetyl-D-glucosamine 6-phosphate <=> N-Acetylmuramic acid 6-phosphate + H2O (R08555, EC 4.2.1.126). Catalysed by N-acetylmuramic acid 6-phosphate etherase: murQ (C4B68_22265).
  N-Acetylmuramate => N-Acetylmuramic acid 6-phosphate. N-Acetylmuramate + Protein N(pi)-phospho-L-histidine <=> N-Acetylmuramic acid 6-phosphate + Protein histidine (R08559, EC 2.7.1.192). Catalysed by sugar PTS system EIIA component: C4B68_34640.
  alpha-D-Glucose 6-phosphate <=> beta-D-Fructose 6-phosphate (R02740, EC 5.3.1.9). Catalysed by glucose-6-phosphate isomerase: C4B68_05410, C4B68_30665.
  alpha-D-Glucose 6-phosphate <=> D-Fructose 6-phosphate (R13199, EC 5.3.1.9). Catalysed by glucose-6-phosphate isomerase: C4B68_05410, C4B68_30665.
  D-Glucose 1-phosphate <=> ADP-glucose. ATP + D-Glucose 1-phosphate <=> Diphosphate + ADP-glucose (R00948, EC 2.7.7.27). Catalysed by glucose-1-phosphate adenylyltransferase: glgC (C4B68_04005).
  D-Glucose 1-phosphate => dTDP-glucose. dTTP + D-Glucose 1-phosphate <=> Diphosphate + dTDP-glucose (R02328, EC 2.7.7.24). Catalysed by glucose-1-phosphate thymidylyltransferase: C4B68_09655, rfbA (C4B68_14580).
  D-Fructose => D-Fructose 6-phosphate. ATP + D-Fructose <=> ADP + D-Fructose 6-phosphate (R00760, EC 2.7.1.4). Catalysed by fructokinase: C4B68_30585.
  D-Glucose => alpha-D-Glucose 6-phosphate. Protein N(pi)-phospho-L-histidine + D-Glucose <=> Protein histidine + alpha-D-Glucose 6-phosphate (R02738, EC 2.7.1.199). Catalysed by sugar PTS system EIIA component: C4B68_34640.

## Compounds on the reference map, across all species
UDP-glucose; D-Glucose; UDP-N-acetyl-alpha-D-glucosamine; UDP-alpha-D-galactose; D-Fructose 6-phosphate; D-Fructose; GDP-mannose; D-Glucose 1-phosphate; CMP-N-acetylneuraminate; N-Acetyl-D-glucosamine; D-Mannose; UDP-glucuronate; D-Xylose; UDP-D-xylose; D-Glucuronate; UDP-N-acetyl-D-galactosamine; D-Arabinose; L-Arabinose; alpha-D-Glucose; N-Acetylneuraminate; D-Mannose 6-phosphate; GDP-L-fucose; D-Glucosamine; D-Galacturonate; D-Glucosamine 6-phosphate; N-Acetyl-D-glucosamine 6-phosphate; GDP-glucose; alpha-D-Galactose 1-phosphate; Chitin; ADP-glucose; CDP-glucose; UDP-D-galacturonate; D-Mannose 1-phosphate; N-Acetyl-D-mannosamine; alpha-D-Glucose 6-phosphate; Pectin; Chitosan; UDP-L-arabinose; GDP-D-mannuronate; alpha-D-Galactose; Ferricytochrome b5; Ferrocytochrome b5; L-Fucose; UDP-N-acetylmuramate; N-Acetyl-D-galactosamine; UDP-N-acetyl-D-mannosamine; CDP-4-dehydro-6-deoxy-D-glucose; GDP-4-dehydro-6-deoxy-D-mannose; UDP-apiose; Chitobiose; CDP-abequose; UDP-L-rhamnose; GDP-L-galactose; 1,4-beta-D-Xylan; Arabinan; N-Acetylmuramate; GDP-6-deoxy-D-talose; L-Fucose 1-phosphate; GDP-6-deoxy-D-mannose; N-Glycoloyl-neuraminate; CDP-3,6-dideoxy-D-glucose; CDP-3,6-dideoxy-D-mannose; CMP-N-glycoloylneuraminate; UDP-alpha-D-galactofuranose; beta-L-Arabinose 1-phosphate; 1-Phospho-alpha-D-galacturonate; UDP-4-dehydro-6-deoxy-D-glucose; N-Acetyl-D-mannosamine 6-phosphate; CDP-4-dehydro-3,6-dideoxy-D-glucose; N-Acetyl-alpha-D-glucosamine 1-phosphate; UDP-N-acetyl-2-amino-2-deoxy-D-glucuronate; UDP-2-acetamido-4-dehydro-2,6-dideoxyglucose; UDP-2-acetamido-4-amino-2,4,6-trideoxy-alpha-D-glucose; UDP-N-acetyl-3-(1-carboxyvinyl)-D-glucosamine; D-Glucuronate 1-phosphate; D-Glucosaminide; alpha-D-Glucosamine 1-phosphate; UDP-N-acetyl-D-mannosaminouronate; N-Acetylneuraminate 9-phosphate; D-Galactosamine 6-phosphate; UDP-6-sulfoquinovose; UDP-N-acetyl-D-galactosaminuronic acid; GDP-L-gulose; UDP-L-Ara4N; UDP-L-Ara4FN; UDP-L-Ara4O; Undecaprenyl phosphate alpha-L-Ara4FN; Undecaprenyl phosphate alpha-L-Ara4N; alpha-D-Arabinopyranose 1-phosphate; N-Acetylmuramic acid 6-phosphate; GDP-D-arabinopyranose; CDP-4-dehydro-3,6-dideoxy-D-glucose epimer; CDP-ascarylose; UDP-4-keto-rhamnose; N-Acetyl-alpha-D-galactosamine 1-phosphate; UDP-L-arabinofuranose; UDP-2,3-diacetamido-2,3-dideoxy-alpha-D-glucuronate; UDP-2,3-diacetamido-2,3-dideoxy-alpha-D-mannuronate; 1,6-Anhydro-N-acetyl-beta-muramate; UDP-2-acetamido-2,6-dideoxy-beta-L-arabino-hexos-4-ulose; UDP-4-amino-4,6-dideoxy-N-acetyl-beta-L-altrosamine; UDP-2,4-bis(acetamido)-2,4,6-trideoxy-beta-L-altropyranose; 2,4-Bis(acetamido)-2,4,6-trideoxy-beta-L-altropyranose; Pseudaminic acid; CMP-pseudaminic acid; UDP-N,N'-diacetylbacillosamine; UDP-2-acetamido-3-amino-2,3-dideoxy-alpha-D-glucuronate; UDP-2-acetamido-2-deoxy-alpha-D-ribo-hex-3-uluronate; N,N'-Diacetyllegionaminate; CMP-N,N'-diacetyllegionaminate; 2,4-Diacetamido-2,4,6-trideoxy-D-mannopyranose; GDP-4-amino-4,6-dideoxy-alpha-D-mannose; GDP-4-acetamido-4,6-dideoxy-alpha-D-mannose; 3-Deoxy-D-glycero-D-galacto-non-2-ulopyranosonate; N-Acetylmuramic acid alpha-1-phosphate; 3-Deoxy-D-glycero-D-galacto-non-2-ulopyranosonate 9-phosphate; CMP-3-deoxy-D-glycero-D-galacto-non-2-ulopyranosonate; alpha-D-Galactosamine 1-phosphate

## Modules complete in this genome
  UDP-Glc biosynthesis, Glc => UDP-Glc (M00549)
  UDP-Gal biosynthesis, Gal => UDP-Gal (M00554)
  UDP-GlcNAc biosynthesis, prokaryotes, Fru-6P => UDP-GlcNAc (M00909)
  UDP-MurNAc biosynthesis, Fru-6P => UDP-MurNAc (M00995)
  GDP-Man biosynthesis, Fru-6P => GDP-Man (M01000)

## Related pathways
  Glycolysis / Gluconeogenesis; Pentose and glucuronate interconversions; Fructose and mannose metabolism; Galactose metabolism; Ascorbate and aldarate metabolism; Starch and sucrose metabolism; Polyketide sugar unit biosynthesis; Acarbose and validamycin biosynthesis; Peptidoglycan biosynthesis
